L-alanine degradation via dehydrogenase pathway in Streptococcus salivarius K12

Class: Amino-acid degradation. Proteins placed by automatic annotation (unreviewed entries).

Sub-pathway: NH(3) and pyruvate from L-alanine
Step 1 of 1: alanine dehydrogenase (EC 1.4.1.1). Genes: RSSL_01675 (J7THE3)
  L-alanine + NAD(+) + H2O = pyruvate + NH4(+) + NADH + H(+) [RHEA:18405]
